# Garre1
Organism: Mus musculus (translated from human by orthology)
Evidence: text mining, prediction, high-throughput screens or automatic expansion of pathway diagrams; not curated as such by hand
Identifier: Q8C5X1

Text-mined or predicted regulation:
- Transcription factors without a cited paper, each regulates transcription of Garre1: Bach1, Cebpa, Ctcf, E2f1, E2f4, Egr1, Fos, Foxa1, Foxp1, Hif1a, Stat1, Tfap2c [PAZAR, DoRothEA confidence D]; Epas1, Ets1, Gata2 [ARACNe-GTEx, PAZAR, DoRothEA confidence D]; Srf, Zfp384 [ReMap, DoRothEA confidence D]